Organism: Arachis duranensis

Inferred computationally, by protein orthology, from the curated rice pathway; names of forms and residue numbers follow that pathway's proteins.

Steps (the source gives no order):

1. Expression of ARF1
Outputs: Aradu.TH8U7
Takes place in: nucleoplasm

2. Expression of MKK4
Outputs: Aradu.WX32R
Takes place in: nucleoplasm

3. Expression of MKK5
Outputs: Aradu.WX32R
Takes place in: mitochondrial matrix

4. Expression of MPK3
Outputs: Aradu.IP5K7
Takes place in: nucleoplasm

5. Expression of MPK6
Outputs: Aradu.IP5K7
Takes place in: nucleoplasm
Positive regulators: IAA
Negative regulators: Homologues of ERF2
Where:
  IAA = indole-3-acetic acid
  Homologues of ERF2 = any of Aradu.14Z9Y, Aradu.D4PZ8

Genes (5): Aradu.14Z9Y, Aradu.D4PZ8, Aradu.IP5K7, Aradu.TH8U7, Aradu.WX32R

Name of the pathway: Root elongation
Plant Reactome R-ADU-9675508

Part of: Root structure development